Lipopolysaccharide biosynthesis in Gemmobacter megaterium

Class: Bacterial outer membrane biogenesis. Proteins placed by automatic annotation (unreviewed entries).

Member: 3-deoxy-8-phosphooctulonate synthase (EC 2.5.1.55). Genes: kdsA (SAMN05421774_11054, A0A1N7QFT0)
  D-arabinose 5-phosphate + phosphoenolpyruvate + H2O = 3-deoxy-alpha-D-manno-2-octulosonate-8-phosphate + phosphate [RHEA:14053]
